L-valine biosynthesis in Haloplanus salinus

Class: Amino-acid biosynthesis. Proteins placed by automatic annotation (unreviewed entries).

Sub-pathway: L-valine from pyruvate
Step 1 of 4: acetolactate synthase (EC 2.2.1.6). Genes: ilvB (DU504_13825, A0A368NCG1), DU504_13830 (A0A368NCR9)
  2 pyruvate + H(+) = (2S)-2-acetolactate + CO2 [RHEA:25249]
Step 2 of 4: ketol-acid reductoisomerase (NADP(+)) (EC 1.1.1.86); ketol-acid reductoisomerase [NAD(P)(+)] (EC 1.1.1.383); ketol-acid reductoisomerase (NAD(+)) (EC 1.1.1.382). Genes: ilvC (DU504_13835, A0A368NG21)
  (2R)-2,3-dihydroxy-3-methylbutanoate + NADP(+) = (2S)-2-acetolactate + NADPH + H(+) [RHEA:22068]
  (2R,3R)-2,3-dihydroxy-3-methylpentanoate + NADP(+) = (S)-2-ethyl-2-hydroxy-3-oxobutanoate + NADPH + H(+) [RHEA:13493]
  (2R)-2,3-dihydroxy-3-methylbutanoate + NAD(+) = (2S)-2-acetolactate + NADH + H(+) [RHEA:30627]
Step 3 of 4: dihydroxy-acid dehydratase (EC 4.2.1.9). Genes: ilvD (DU504_10510, A0A368NCF8)
  (2R)-2,3-dihydroxy-3-methylbutanoate = 3-methyl-2-oxobutanoate + H2O [RHEA:24809]
  (2R,3R)-2,3-dihydroxy-3-methylpentanoate = (S)-3-methyl-2-oxopentanoate + H2O [RHEA:27694]
Step 4 of 4: branched-chain-amino-acid transaminase (EC 2.6.1.42). Genes: ilvE (DU504_05465, A0A368NBW5)
  L-isoleucine + 2-oxoglutarate = (S)-3-methyl-2-oxopentanoate + L-glutamate [RHEA:24801]
  L-valine + 2-oxoglutarate = 3-methyl-2-oxobutanoate + L-glutamate [RHEA:24813]
  L-leucine + 2-oxoglutarate = 4-methyl-2-oxopentanoate + L-glutamate [RHEA:18321]
